Mismatch repair - Natronomonas moolapensis
KEGG pathway nmo03430
Organism: Natronomonas moolapensis (Prokaryotes > Archaea > Methanobacteriota > Natronomonas)
Projected from a reference pathway through KEGG orthologs, so not all of it need apply to this organism.
Class: Genetic Information Processing > Replication and repair

Genes:
- mutS1a (Nmlp_1835): DNA mismatch repair protein MutS [K03555]
- mutS1b (Nmlp_3886): DNA mismatch repair protein MutS [K03555]
- mutS5b (Nmlp_1792): DNA mismatch repair protein MutS [K07456]
- mutS5a (Nmlp_3947): DNA mismatch repair protein MutS [K07456]
- mutL (Nmlp_3887): DNA mismatch repair protein MutL [K03572]
- uvrD (Nmlp_1807): repair helicase UvrD [K03657; EC 5.6.2.4]
- Nmlp_2914: UvrD/REP family helicase [K03657; EC 5.6.2.4]
- recJ1 (Nmlp_3575): single-stranded-DNA-specific exonuclease RecJ1 [K07462; EC 3.1.-.-]
- ligA (Nmlp_1088): DNA ligase (NAD) [K01972; EC 6.5.1.2]
- pcn (Nmlp_1214): DNA polymerase sliding clamp [K04802]
- rpa2 (Nmlp_1371): replication protein A [K07466]
- ligB (Nmlp_2867): DNA ligase (ATP) [K10747; EC 6.5.1.1, 6.5.1.6, 6.5.1.7]
